Ectoine biosynthesis in Phytohabitans rumicis

Class: Amine and polyamine biosynthesis. Proteins placed by automatic annotation (unreviewed entries).

Sub-pathway: L-ectoine from L-aspartate 4-semialdehyde
Step 1 of 3: diaminobutyrate--2-oxoglutarate transaminase (EC 2.6.1.76). Genes: Prum_073980 (A0A6V8LI00)
  L-2,4-diaminobutanoate + 2-oxoglutarate = L-aspartate 4-semialdehyde + L-glutamate [RHEA:11160]
